Glycogen biosynthesis in Buttiauxella agrestis ATCC 33320

Class: Glycan biosynthesis. Proteins placed by automatic annotation (unreviewed entries).

Member: glucose-1-phosphate adenylyltransferase (EC 2.7.7.27). Genes: glgC (GBAG_3864, A0A085G087)
  alpha-D-glucose 1-phosphate + ATP + H(+) = ADP-alpha-D-glucose + diphosphate [RHEA:12120]
Member: starch synthase (EC 2.4.1.21). Genes: glgA (GBAG_3863, A0A085G086)
  [(1->4)-alpha-D-glucosyl](n) + ADP-alpha-D-glucose = [(1->4)-alpha-D-glucosyl](n+1) + ADP + H(+) [RHEA:18189]
Other members. Genes: glgB (GBAG_3866, A0A085G089)
